Lipoprotein biosynthesis (diacylglyceryl transfer) in Rodentibacter mrazii

Class: Protein modification. Proteins placed by automatic annotation (unreviewed entries).

Member: phosphatidylglycerol--prolipoprotein diacylglyceryl transferase (EC 2.5.1.145). Genes: lgt (BKK47_01665, A0A1V3IJC2)
  L-cysteinyl-[prolipoprotein] + a 1,2-diacyl-sn-glycero-3-phospho-(1'-sn-glycerol) = an S-1,2-diacyl-sn-glyceryl-L-cysteinyl-[prolipoprotein] + sn-glycerol 1-phosphate + H(+) [RHEA:56712]
